Organism: Marchantia polymorpha
Source: MapMan bin assignment (MapMan store resource 538)

Genes assigned to this bin (1):
- mapoly0042s0051

MapMan bin: Cytoskeleton organisation > microtubular network > microtubule Tubulin heterodimer formation > Augmin gamma-Tubulin Ring Complex recruiting complex > component AUG7
Identifier: 20.1.2.2.7
Parent bin: Cytoskeleton organisation > microtubular network > microtubule Tubulin heterodimer formation > Augmin gamma-Tubulin Ring Complex recruiting complex
